Methylglyoxal Metabolism in Actinocatenispora sera NRRL B 24477
Subsystem of EMBL GEMs Actinocatenispora sera NRRL B 24477, a genome-scale metabolic model of Actinocatenispora sera NRRL B 24477. It holds 4 reactions and 7 genes.
The model file names no subsystems; reactions are grouped by the subsystem or pathway that their identifiers have in BiGG, VMH, KEGG or MetaCyc, so a group may be only a fragment of its pathway.

reaction | equation | compartment | EC | gene rule | PMID
MGSA: Methylglyoxal synthase | Dihydroxyacetone phosphate => Methylglyoxal + Phosphate | cytosol | 4.2.3.3 | WP_051801368.1 (can also be spontaneous) | -
ALR2: Aldose reductase (methylglyoxal) | H+ + Methylglyoxal + Nicotinamide adenine dinucleotide phosphate - reduced => Acetol + Nicotinamide adenine dinucleotide phosphate | cytosol | 1.1.1.- | WP_030446812.1 or WP_030447262.1 or WP_030447744.1 or WP_030448566.1 | -
LGTHL: Lactoylglutathione lyase | Reduced glutathione + Methylglyoxal => (R)-S-Lactoylglutathione | cytosol | 4.4.1.5 | WP_030449557.1 | -
GLYOX: Hydroxyacylglutathione hydrolase | H2O + (R)-S-Lactoylglutathione => Reduced glutathione + H+ + D-Lactate | cytosol | 3.1.2.6 | WP_051802065.1 | -

Genes: WP_030446812.1, WP_030447262.1, WP_030447744.1, WP_030448566.1, WP_051802065.1, WP_030449557.1, WP_051801368.1